Chlorella Ohadii GEM (fayazsoleymani/c_ohadii_GEM): secologanin and strictosidine biosynthesis
Organism: Chlorella ohadii
3 reactions and 4 genes.

- L-tryptophan + H+ => CO2 + tryptamine in the cytoplasm. tryptophan decarboxylase;L-tryptophan decarboxylase (EC 4.1.1.28, 4.1.1.105), encoded by KAI7835366.1.
- (6E)-8-oxogeranial + H+ + NADH-P-OR-NOP => (S)-8-oxocitronellyl enol + NAD-P-OR-NOP in the endoplasmicReticulum. iridoid synthase;(S)-8-oxocitronellyl enol synthase (EC 1.3.1.122), encoded by KAI7841239.1.
- (6E)-8-hydroxygeraniol + NADP+ => (6E)-8-oxogeraniol + NADPH + H+ in the cytoplasm. NADPH-10-oxogeraniol dehydrogenase, encoded by KAI7835473.1 or KAI7844740.1.

Genes: KAI7835366.1, KAI7841239.1, KAI7835473.1, KAI7844740.1